Tetrahydrofolate biosynthesis in Croceibacterium atlanticum

Class: Cofactor biosynthesis. Proteins placed by automatic annotation (unreviewed entries).

Sub-pathway: 5,6,7,8-tetrahydrofolate from 7,8-dihydrofolate
Step 1 of 1: dihydrofolate reductase (EC 1.5.1.3). Genes: folA (WYH_02377, A0A0F7KUV3)
  (6S)-5,6,7,8-tetrahydrofolate + NADP(+) = 7,8-dihydrofolate + NADPH + H(+) [RHEA:15009]
